Isoprenoid biosynthesis in Ferrigenium kumadai An22

Genome GCF_018324385.1 (Betaproteobacteria); 8 of 18 orthologous groups present.

- GpsA, Glycerol-3-phosphate dehydrogenase (COG0240; EC 1.1.1.94): FGKAn22_RS01695 (WP_212786258.1, 332 aa)
- Dxr, 1-deoxy-D-xylulose 5-phosphate reductoisomerase (COG0743; EC 1.1.1.267): FGKAn22_RS06105 (WP_212787076.1, 392 aa)
- IspA, Geranylgeranyl pyrophosphate synthase (COG0142; EC 2.5.1.10): FGKAn22_RS03695 (WP_212786635.1, 296 aa), FGKAn22_RS10770 (WP_281411911.1, 320 aa)
- IspD, 2-C-methyl-D-erythritol 4-phosphate cytidylyltransferase (COG1211; EC 2.7.7.60): FGKAn22_RS08335 (WP_212785192.1, 226 aa)
- IspE, 4-diphosphocytidyl-2-C-methyl-D-erythritol 2-phosphate synthase (COG1947; EC 2.7.1.148): FGKAn22_RS09070 (WP_246487378.1, 286 aa)
- IspF, 2-C-methyl-D-erythritol 2,4-cyclodiphosphate synthase (COG0245; EC 4.6.1.12): FGKAn22_RS08330 (WP_281411864.1, 158 aa)
- IspG, 4-hydroxy-3-methylbut-2-enyl diphosphate synthase IspG/GcpE (COG0821; EC 1.17.7.1;EC 1.17.7.3): FGKAn22_RS07850 (WP_212785099.1, 411 aa)
- IspH, 4-Hydroxy-3-methylbut-2-enyl diphosphate reductase IspH (COG0761; EC 1.17.7.4): FGKAn22_RS04440 (WP_212786776.1, 307 aa)
Not found in this genome: GlpA (COG0578), DAK1 (COG2376), GldA (COG0371), PksG (COG3425), HMG1 (COG1257), ERG12 (COG1577), ERG8 (COG3890), MVD1 (COG3407), Idi (COG1443), LldD (COG1304)
